Organism: Glycine max
Source: MapMan bin assignment (MapMan store resource 533)

Genes assigned to this bin (2):
- LOC100792835 (glutamine--fructose-6-phosphate aminotransferase [isomerizing] 2)
- LOC100779312 (glutamine--fructose-6-phosphate aminotransferase [isomerizing] 2)

MapMan bin: Carbohydrate metabolism > nucleotide sugar biosynthesis > UDP-N-acetylglucosamine biosynthesis > de novo biosynthesis > glutamine:fructose-6-phosphate amidotransferase
Identifier: 3.13.9.1.1
Parent bin: Carbohydrate metabolism > nucleotide sugar biosynthesis > UDP-N-acetylglucosamine biosynthesis > de novo biosynthesis
